EMBL GEMs Paenibacillus durus DSM 1735: Tyrosine, Tryptophan, and Phenylalanine Metabolism
Organism: Paenibacillus durus DSM 1735
19 reactions and 35 genes.
The model file names no subsystems; reactions are grouped by the subsystem or pathway that their identifiers have in BiGG, VMH, KEGG or MetaCyc, so a group may be only a fragment of its pathway.

- D-Erythrose 4-phosphate + H2O + Phosphoenolpyruvate => 2-Dehydro-3-deoxy-D-arabino-heptonate 7-phosphate + Phosphate in the cytosol. 3-deoxy-D-arabino-heptulosonate 7-phosphate synthetase (EC 2.5.1.54), encoded by WP_042205979.1 or WP_042208275.1.
- 2-Dehydro-3-deoxy-D-arabino-heptonate 7-phosphate => 3-Dehydroquinate + Phosphate in the cytosol. 3-dehydroquinate synthase (EC 4.2.3.4), encoded by WP_042207311.1.
- 3-Dehydroquinate => 3-Dehydroshikimate + H2O in the cytosol. 3-dehydroquinate dehydratase, irreversible (EC 4.2.1.10), encoded by WP_042205401.1.
- 3-Dehydroshikimate + H+ + Nicotinamide adenine dinucleotide phosphate - reduced <=> Nicotinamide adenine dinucleotide phosphate + Shikimate in the cytosol. Shikimate dehydrogenase (EC 1.1.1.282), encoded by WP_042205229.1 or WP_042205861.1 or WP_042209090.1.
- ATP + Shikimate => ADP + H+ + Shikimate 5-phosphate in the cytosol. Shikimate kinase (EC 2.7.1.71), encoded by WP_042205402.1 or WP_042206472.1.
- Phosphoenolpyruvate + Shikimate 5-phosphate <=> 5-O-(1-Carboxyvinyl)-3-phosphoshikimate + Phosphate in the cytosol. 3-phosphoshikimate 1-carboxyvinyltransferase (EC 2.5.1.19), encoded by WP_042206474.1.
- 5-O-(1-Carboxyvinyl)-3-phosphoshikimate => Chorismate + Phosphate in the cytosol. Chorismate synthase (EC 4.2.3.5), encoded by WP_042207312.1.
- Chorismate + L-Glutamine => Anthranilate + L-Glutamate + H+ + Pyruvate in the cytosol. Anthranilate synthase (EC 4.1.3.27), encoded by WP_042206626.1 or (WP_042204591.1 and WP_042207308.1).
- Anthranilate + 5-Phospho-alpha-D-ribose 1-diphosphate => Diphosphate + N-(5-Phospho-D-ribosyl)anthranilate in the cytosol. Anthranilate phosphoribosyltransferase (EC 2.4.2.18), encoded by WP_042206626.1 or WP_042207307.1.
- N-(5-Phospho-D-ribosyl)anthranilate => 1-(2-Carboxyphenylamino)-1-deoxy-D-ribulose 5-phosphate in the cytosol. Phosphoribosylanthranilate isomerase (irreversible) (EC 5.3.1.24), encoded by WP_042207305.1.
- 1-(2-Carboxyphenylamino)-1-deoxy-D-ribulose 5-phosphate + H+ => C'-(3-Indolyl)-glycerol 3-phosphate + CO2 + H2O in the cytosol. Indole-3-glycerol-phosphate synthase (EC 4.1.1.48), encoded by WP_042207306.1.
- C'-(3-Indolyl)-glycerol 3-phosphate + L-Serine => Glyceraldehyde 3-phosphate + H2O + L-Tryptophan in the cytosol. Tryptophan synthase (indoleglycerol phosphate) (EC 4.2.1.20), encoded by WP_042205357.1 or (WP_042205357.1 and WP_052410065.1) or (WP_042207302.1 and WP_042207303.1) or (WP_042207303.1 and WP_052410065.1).
- C'-(3-Indolyl)-glycerol 3-phosphate => Glyceraldehyde 3-phosphate + Indole in the cytosol. Tryptophan synthase (indoleglycerol phosphate) (EC 4.2.1.20), encoded by WP_042207302.1 or WP_052410065.1 or (WP_042205357.1 and WP_052410065.1).
- Indole + L-Serine => H2O + L-Tryptophan in the cytosol. Tryptophan synthase (indole) (EC 4.2.1.20), encoded by WP_042205357.1 or WP_042207303.1 or (WP_042205357.1 and WP_052410065.1).
- 2-Oxoglutarate + L-Phenylalanine <=> L-Glutamate + Phenylpyruvate in the cytosol. Phenylalanine transaminase (EC 2.6.1.9), encoded by WP_042204651.1 or WP_042205959.1 or WP_042207301.1 or WP_042207535.1 or WP_042207731.1 or WP_042208636.1 or WP_042208828.1 or WP_042209184.1 or WP_052410358.1 or WP_081949925.1.
- 2-Oxoglutarate + L-Tyrosine <=> 3-(4-Hydroxyphenyl)pyruvate + L-Glutamate in the cytosol. Tyrosine transaminase (EC 2.6.1.1, 2.6.1.5, 2.6.1.57), encoded by WP_042204651.1 or WP_042205959.1 or WP_042207301.1 or WP_042207535.1 or WP_042208636.1 or WP_042208828.1 or WP_042209184.1 or WP_052410358.1.
- Chorismate => Prephenate in the cytosol. Chorismate mutase (EC 5.4.99.5), encoded by WP_036600762.1 or WP_042205979.1 or WP_042207310.1 or WP_042208275.1.
- Nicotinamide adenine dinucleotide + Prephenate => 3-(4-Hydroxyphenyl)pyruvate + CO2 + Nicotinamide adenine dinucleotide - reduced in the cytosol. Prephenate dehydrogenase (EC 1.3.1.12), encoded by WP_042207300.1.
- H+ + Prephenate => CO2 + H2O + Phenylpyruvate in the cytosol. Prephenate dehydratase (EC 4.2.1.91), encoded by WP_042207869.1.

Genes: WP_042206626.1, WP_042207307.1, WP_042204591.1, WP_042207308.1, WP_036600762.1, WP_042205979.1, WP_042207310.1, WP_042208275.1, WP_042207312.1, WP_042207311.1, WP_042205401.1, WP_042207306.1, WP_042204651.1, WP_042205959.1, WP_042207301.1, WP_042207535.1, WP_042207731.1, WP_042208636.1, WP_042208828.1, WP_042209184.1, WP_052410358.1, WP_081949925.1, WP_042207300.1, WP_042207869.1, WP_042207305.1, WP_042206474.1, WP_042205229.1, WP_042205861.1, WP_042209090.1, WP_042205402.1, WP_042206472.1, WP_042205357.1, WP_052410065.1, WP_042207302.1, WP_042207303.1